# RNA biosynthesis > transcriptional regulation > AP2/ERF  transcription factor superfamily > transcription factor (DREB)

Organism: Cucumis sativus L.
Source: MapMan bin assignment (PLAZA 5.0)

Genes assigned to this bin (44):
CsaV3_6G045580 CsaV3_3G048560 CsaV3_4G026790 CsaV3_2G029160 CsaV3_5G040010 CsaV3_4G028670 CsaV3_7G004340 CsaV3_2G011540 CsaV3_2G002020 CsaV3_6G013050 CsaV3_5G005890 CsaV3_4G026910 CsaV3_3G023680 CsaV3_2G026500 CsaV3_2G033120 CsaV3_2G030880 CsaV3_3G016770 CsaV3_5G040030 CsaV3_4G006510 CsaV3_1G030460 CsaV3_6G001910 CsaV3_3G045550 CsaV3_1G022920 CsaV3_6G040440 CsaV3_5G039410
CsaV3_3G003710 CsaV3_2G016380 CsaV3_3G036930 CsaV3_7G033570 CsaV3_4G036190 CsaV3_6G031820 CsaV3_3G002570 CsaV3_5G002070 CsaV3_5G003250 CsaV3_6G002010 CsaV3_6G008650 CsaV3_6G012590 CsaV3_6G043400 CsaV3_3G007490 CsaV3_3G039250 CsaV3_5G003240 CsaV3_1G041310 CsaV3_3G016760 CsaV3_4G034640

Identifier: 15.5.7.2
Parent bin: RNA biosynthesis > transcriptional regulation > AP2/ERF  transcription factor superfamily
